Lysine biosynthesis - Dehalobacter restrictus
KEGG pathway drs00300
Organism: Dehalobacter restrictus (Prokaryotes > Bacteria > Clostridia > Dehalobacter)
The steps and any description are KEGG's general ones. This genome's genes are matched to them by orthology.
Class: Metabolism > Amino acid metabolism

[Lysine biosynthesis, DAP aminotransferase pathway, aspartate => lysine (module M00527, complete in this genome)]
(1) L-Aspartate => 4-Phospho-L-aspartate. ATP + L-Aspartate <=> ADP + 4-Phospho-L-aspartate (R00480, EC 2.7.2.4). Catalysed by aspartate kinase: DEHRE_05750.
(2) 4-Phospho-L-aspartate => L-Aspartate 4-semialdehyde. L-Aspartate 4-semialdehyde + Orthophosphate + NADP+ <=> 4-Phospho-L-aspartate + NADPH + H+ (R02291, EC 1.2.1.11). Catalysed by aspartate-semialdehyde dehydrogenase: DEHRE_05745.
(3) L-Aspartate 4-semialdehyde => (2S,4S)-4-Hydroxy-2,3,4,5-tetrahydrodipicolinate. L-Aspartate 4-semialdehyde + Pyruvate <=> (2S,4S)-4-Hydroxy-2,3,4,5-tetrahydrodipicolinate + H2O (R10147, EC 4.3.3.7). Catalysed by 4-hydroxy-tetrahydrodipicolinate synthase: DEHRE_05755.
(4) (2S,4S)-4-Hydroxy-2,3,4,5-tetrahydrodipicolinate => 2,3,4,5-Tetrahydrodipicolinate. 2,3,4,5-Tetrahydrodipicolinate + NAD+ + H2O <=> (2S,4S)-4-Hydroxy-2,3,4,5-tetrahydrodipicolinate + NADH + H+ (R04198, EC 1.17.1.8). Catalysed by 4-hydroxy-tetrahydrodipicolinate reductase: DEHRE_05730. Alternatively: 2,3,4,5-Tetrahydrodipicolinate + NADP+ + H2O <=> (2S,4S)-4-Hydroxy-2,3,4,5-tetrahydrodipicolinate + NADPH + H+ (R04199, EC 1.17.1.8). Catalysed by 4-hydroxy-tetrahydrodipicolinate reductase: DEHRE_05730.
(5) 2,3,4,5-Tetrahydrodipicolinate <=> LL-2,6-Diaminoheptanedioate. LL-2,6-Diaminoheptanedioate + 2-Oxoglutarate <=> 2,3,4,5-Tetrahydrodipicolinate + L-Glutamate + H2O (R07613, EC 2.6.1.83). Catalysed by LL-diaminopimelate aminotransferase: DEHRE_06015, DEHRE_11095.
(6) LL-2,6-Diaminoheptanedioate <=> meso-2,6-Diaminoheptanedioate (R02735, EC 5.1.1.7). Catalysed by diaminopimelate epimerase: DEHRE_11100.
(7) meso-2,6-Diaminoheptanedioate => L-Lysine. meso-2,6-Diaminoheptanedioate <=> L-Lysine + CO2 (R00451, EC 4.1.1.20). Catalysed by diaminopimelate decarboxylase: DEHRE_06955.

[Lysine biosynthesis, succinyl-DAP pathway, aspartate => lysine (module M00016, partly present)]
(1) L-Aspartate => 4-Phospho-L-aspartate. Reaction R00480 (DEHRE_05750), as in step 1 of module M00527.
(2) 4-Phospho-L-aspartate => L-Aspartate 4-semialdehyde. Reaction R02291 (DEHRE_05745), as in step 2 of module M00527.
(3) L-Aspartate 4-semialdehyde => (2S,4S)-4-Hydroxy-2,3,4,5-tetrahydrodipicolinate. Reaction R10147 (DEHRE_05755), as in step 3 of module M00527.
(4) (2S,4S)-4-Hydroxy-2,3,4,5-tetrahydrodipicolinate => 2,3,4,5-Tetrahydrodipicolinate. Reaction R04198 (DEHRE_05730), as in step 4 of module M00527. Alternatively: Reaction R04199 (DEHRE_05730), as in step 4 of module M00527.
(5) 2,3,4,5-Tetrahydrodipicolinate => N-Succinyl-2-L-amino-6-oxoheptanedioate. Reaction R04365. No gene is listed for this step.
(6) N-Succinyl-2-L-amino-6-oxoheptanedioate <=> N-Succinyl-LL-2,6-diaminoheptanedioate. N-Succinyl-LL-2,6-diaminoheptanedioate + 2-Oxoglutarate <=> N-Succinyl-2-L-amino-6-oxoheptanedioate + L-Glutamate (R04475, EC 2.6.1.17). Catalysed by acetylornithine/N-succinyldiaminopimelate aminotransferase: DEHRE_02755.
(7) N-Succinyl-LL-2,6-diaminoheptanedioate => LL-2,6-Diaminoheptanedioate. N-Succinyl-LL-2,6-diaminoheptanedioate + H2O <=> Succinate + LL-2,6-Diaminoheptanedioate (R02734, EC 3.5.1.18). Catalysed by succinyl-diaminopimelate desuccinylase: DEHRE_05005.
(8) LL-2,6-Diaminoheptanedioate <=> meso-2,6-Diaminoheptanedioate. Reaction R02735 (DEHRE_11100), as in step 6 of module M00527.
(9) meso-2,6-Diaminoheptanedioate => L-Lysine. Reaction R00451 (DEHRE_06955), as in step 7 of module M00527.

[Further reactions]
* 2-Oxoadipate <=> L-2-Aminoadipate. L-2-Aminoadipate + 2-Oxoglutarate <=> 2-Oxoadipate + L-Glutamate (R01939, EC 2.6.1.39). Catalysed by 2-aminoadipate transaminase: DEHRE_07995.
* meso-2,6-Diaminoheptanedioate => UDP-N-acetylmuramoyl-L-alanyl-gamma-D-glutamyl-meso-2,6-diaminopimelate. ATP + UDP-N-acetylmuramoyl-L-alanyl-D-glutamate + meso-2,6-Diaminoheptanedioate <=> ADP + Orthophosphate + UDP-N-acetylmuramoyl-L-alanyl-gamma-D-glutamyl-meso-2,6-diaminopimelate (R02788, EC 6.3.2.13). Catalysed by UDP-N-acetylmuramoyl-L-alanyl-D-glutamate--2,6-diaminopimelate ligase: DEHRE_11290.
* UDP-N-acetylmuramoyl-L-alanyl-gamma-D-glutamyl-meso-2,6-diaminopimelate => UDP-N-acetylmuramoyl-L-alanyl-D-glutamyl-6-carboxy-L-lysyl-D-alanyl-D-alanine. ATP + UDP-N-acetylmuramoyl-L-alanyl-gamma-D-glutamyl-meso-2,6-diaminopimelate + D-Alanyl-D-alanine <=> ADP + Orthophosphate + UDP-N-acetylmuramoyl-L-alanyl-D-glutamyl-6-carboxy-L-lysyl-D-alanyl-D-alanine (R04617, EC 6.3.2.10). Catalysed by UDP-N-acetylmuramoyl-tripeptide--D-alanyl-D-alanine ligase: DEHRE_11285.
* L-Homoserine <=> L-Aspartate 4-semialdehyde. L-Homoserine + NAD+ <=> L-Aspartate 4-semialdehyde + NADH + H+ (R01773, EC 1.1.1.3). Catalysed by homoserine dehydrogenase: DEHRE_08955.
* L-Homoserine <=> L-Aspartate 4-semialdehyde. L-Homoserine + NADP+ <=> L-Aspartate 4-semialdehyde + NADPH + H+ (R01775, EC 1.1.1.3). Catalysed by homoserine dehydrogenase: DEHRE_08955.

[Compounds on the reference map, across all species]
Acetyl-CoA; 2-Oxoglutarate; L-Lysine; L-Aspartate; L-Homoserine; 2-Oxoadipate; L-Aspartate 4-semialdehyde; N6-(L-1,3-Dicarboxypropyl)-L-lysine; LL-2,6-Diaminoheptanedioate; meso-2,6-Diaminoheptanedioate; L-2-Aminoadipate; (R)-2-Hydroxybutane-1,2,4-tricarboxylate; 4-Phospho-L-aspartate; L-2-Amino-6-oxoheptanedioate; 2,3,4,5-Tetrahydrodipicolinate; (Z)-But-1-ene-1,2,4-tricarboxylate; L-2-Aminoadipate 6-semialdehyde; N6-Acetyl-LL-2,6-diaminoheptanedioate; N-Succinyl-LL-2,6-diaminoheptanedioate; N-Succinyl-2-L-amino-6-oxoheptanedioate; UDP-N-acetylmuramoyl-L-alanyl-gamma-D-glutamyl-meso-2,6-diaminopimelate; UDP-N-acetylmuramoyl-L-alanyl-D-glutamyl-6-carboxy-L-lysyl-D-alanyl-D-alanine; alpha-Aminoadipoyl-S-acyl enzyme; N-Acetyl-L-2-amino-6-oxopimelate; L-2-Aminoadipate adenylate; Homoisocitrate; L-Pyrrolysine; LysW-gamma-L-alpha-aminoadipate; LysW-gamma-L-alpha-aminoadipyl 6-phosphate; LysW-gamma-L-alpha-aminoadipate 6-semialdehyde; LysW-gamma-L-lysine; (2S,4S)-4-Hydroxy-2,3,4,5-tetrahydrodipicolinate; (2R,3R)-3-Methylornithine; (2R,3R)-3-Methylornithinyl-N6-lysine; (2R,3R)-3-Methylglutamyl-5-semialdehyde-N6-lysine

[Modules complete in this genome]
* Lysine biosynthesis, DAP aminotransferase pathway, aspartate => lysine (M00527)

[Related pathways]
* Glycolysis / Gluconeogenesis; Citrate cycle (TCA cycle); Alanine, aspartate and glutamate metabolism; Glycine, serine and threonine metabolism; Lysine degradation; Peptidoglycan biosynthesis; Pyruvate metabolism
